L-arabinan degradation in Flavobacterium zepuense

Class: Glycan metabolism. Proteins placed by automatic annotation (unreviewed entries).

Other members. Genes: FMM05_09540 (A0A552V2P5), FMM05_08090 (A0A552V4L3)
